# Araip.B6VRK targets

Organism: Arachis ipaensis
Source: PlantRegMap
Method: promoter scan with the factor's binding motif, no further support

Genes with the motif in their promoter (543):
Araip.00GJX, Araip.01T7B, Araip.024LQ, Araip.02NA2, Araip.049JK, Araip.04TGY, Araip.08EAV, Araip.08SA1, Araip.08U0H, Araip.09MS6, Araip.09SYZ, Araip.0BG6Z, Araip.0M1W7, Araip.0MK8M, Araip.0QC6N, Araip.0R7VN, Araip.0S193, Araip.0VI4T, Araip.10R4T, Araip.11L0V, Araip.12HKQ, Araip.13WIP, Araip.14NQ6, Araip.15T8K, Araip.164FF,
Araip.16GVN, Araip.16JYT, Araip.196MA, Araip.1M7FH, Araip.1N1PF, Araip.1VS6J, Araip.2050F, Araip.23LJ8, Araip.24PCJ, Araip.24Q48, Araip.24XT8, Araip.262J1, Araip.26W3E, Araip.28HGC, Araip.29FLU, Araip.2B69S, Araip.2C5G8, Araip.2LT0K, Araip.2XH9B, Araip.31YH2, Araip.32FLV, Araip.32X6B, Araip.348W7, Araip.36NSD, Araip.38J51,
Araip.397DE, Araip.3AC26, Araip.3H844, Araip.3MQ5C, Araip.3QI91, Araip.3T995, Araip.3W07G, Araip.3W21Y, Araip.3Z13H, Araip.40898, Araip.40FIW, Araip.44121, Araip.447R4, Araip.45MGZ, Araip.46021, Araip.46CC2, Araip.4K7Z6, Araip.4M4EM, Araip.4N5P5, Araip.4PA76, Araip.4T4UH, Araip.4TC6Z, Araip.4U9WI, Araip.50H5N, Araip.50KEQ,
Araip.50S6B, Araip.50UBB, Araip.51AE7, Araip.51F0M, Araip.537DB, Araip.540L5, Araip.54DK6, Araip.55G54, Araip.566R5, Araip.571BV, Araip.57X9L, Araip.5AF5M, Araip.5F7F4, Araip.5FG6Z, Araip.5G4NZ, Araip.5J54K, Araip.5P3TE, Araip.5R3IP, Araip.5UN72, Araip.5X62T, Araip.5YX35, Araip.60544, Araip.61Y1P, Araip.62RBM, Araip.63ILH,
Araip.64059, Araip.64B7C, Araip.663SH, Araip.67FKS, Araip.683UX, Araip.6D01Y, Araip.6E7Y6, Araip.6F5U8, Araip.6F88V, Araip.6FS7A, Araip.6QE8H, Araip.6S3JM, Araip.6W03Z, Araip.6Z6WB, Araip.71RJ8, Araip.74F08, Araip.752I5, Araip.75BA8, Araip.75NYJ, Araip.7659A, Araip.76UHI, Araip.79D78, Araip.7BF42, Araip.7C7GA, Araip.7CF1P,
Araip.7DD62, Araip.7HP1R, Araip.7N8L9, Araip.7PF1U, Araip.7PQ28, Araip.7U0UJ, Araip.7UA6C, Araip.7UG4D, Araip.7Y4RM, Araip.7Y6ZS, Araip.7YB9B, Araip.7Z0C2, Araip.7Z5GC, Araip.8133V, Araip.888PD, Araip.88NZ3, Araip.89AKE, Araip.8DT45, Araip.8EC5C, Araip.8J2EG, Araip.8JJ8B, Araip.8X38S, Araip.8Z9LN, Araip.91WSG, Araip.92QZJ,
Araip.93IKU, Araip.93K0Z, Araip.93XX8, Araip.94TJZ, Araip.958Z4, Araip.97R1Q, Araip.98AKT, Araip.9A3HR, Araip.9AJ9I, Araip.9I2KK, Araip.9J3MN, Araip.9NQ60, Araip.A1B0E, Araip.A1DLA, Araip.A1GJC, Araip.A4CD7, Araip.A7ZZK, Araip.A80RI, Araip.A8LTK, Araip.A92UR, Araip.A9W5T, Araip.AEF9E, Araip.AG9PE, Araip.AJD6T, Araip.AP88X,
Araip.AQC51, Araip.AS5XR, Araip.AS7RV, Araip.AX964, Araip.AY9EG, Araip.B0Y7L, Araip.B1GNH, Araip.B4HLQ, Araip.B4RPG, Araip.B6PBN, Araip.B73H0, Araip.B7A2R, Araip.B8UR7, Araip.BCA9V, Araip.BDX92, Araip.BE7TA, Araip.BG3YM, Araip.BT3ZZ, Araip.BTU8P, Araip.BUW0U, Araip.BZ9T9, Araip.C0Q51, Araip.C5145, Araip.C6ZL6, Araip.CA07T,
Araip.CGW17, Araip.CI87W, Araip.CP2BE, Araip.CR7SW, Araip.CR951, Araip.CSX4W, Araip.CT0LW, Araip.CX3N0, Araip.D19R8, Araip.D1GFA, Araip.D20NA, Araip.D3L4H, Araip.D3XQ7, Araip.D4J1R, Araip.D5RUP, Araip.D6I05, Araip.D79D1, Araip.D9X8W, Araip.D9XLH, Araip.DA8CM, Araip.DAE26, Araip.DCA1E, Araip.DF4WU, Araip.DP7BX, Araip.DTV70,
Araip.DYL35, Araip.E3E4E, Araip.E3XBC, Araip.E5ASS, Araip.E8UKB, Araip.E8VLZ, Araip.E95CY, Araip.EJ22R, Araip.EK8VR, Araip.EP54X, Araip.ET3Y1, Araip.EV6KP, Araip.EX27H, Araip.EY5RN, Araip.EYX2E, Araip.F3DCH, Araip.F56AQ, Araip.F58WQ, Araip.F8BPY, Araip.F9487, Araip.FQ68V, Araip.FRV0T, Araip.FUI9M, Araip.FUJ98, Araip.G3R6I,
Araip.G4AFR, Araip.G695M, Araip.G81RR, Araip.GE5HC, Araip.GFL5T, Araip.GJ91G, Araip.GQX1K, Araip.GW5CY, Araip.GX6D3, Araip.H0IA1, Araip.H0WY3, Araip.H1YPT, Araip.H4HX0, Araip.H5J1G, Araip.H5JZZ, Araip.H8ETY, Araip.HCG81, Araip.HD4P6, Araip.HED5Y, Araip.HF7Z2, Araip.HHG4J, Araip.HI3MA, Araip.HP15M, Araip.HW1D0, Araip.I00ZD,
Araip.I10GN, Araip.I2QPU, Araip.I3EE6, Araip.I4IGA, Araip.I6CCK, Araip.I6HJK, Araip.I87AY, Araip.IDM52, Araip.IL1I1, Araip.IW6NU, Araip.J027S, Araip.J4IJS, Araip.J61RH, Araip.J67VV, Araip.J80IJ, Araip.J8CJC, Araip.JAV1F, Araip.JB1PE, Araip.JI3BD, Araip.JI4DS, Araip.JI7AG, Araip.JLE70, Araip.JQ9KB, Araip.JY71G, Araip.JYD22,
Araip.K0N9F, Araip.K37HZ, Araip.K6F8Y, Araip.K7HHA, Araip.K7XAG, Araip.K89QQ, Araip.K8SF0, Araip.KB0VA, Araip.KBI54, Araip.KDR9B, Araip.KFE6A, Araip.KI7QB, Araip.KJJ9M, Araip.KK8NY, Araip.KKN2G, Araip.KL33S, Araip.KM5N5, Araip.KQM0W, Araip.KU884, Araip.KUA9R, Araip.L0XYV, Araip.L2JFZ, Araip.L59UX, Araip.L6TM2, Araip.L6ZJI,
Araip.L8675, Araip.L9LM7, Araip.LA8G5, Araip.LA8JN, Araip.LA8PT, Araip.LA96X, Araip.LBS0B, Araip.LDA8W, Araip.LLK88, Araip.LS4VY, Araip.LVC56, Araip.LW0I1, Araip.LWR9F, Araip.LX3PV, Araip.M1B53, Araip.M52GX, Araip.M5P0B, Araip.M6MIV, Araip.M76HW, Araip.M7BCB, Araip.MA210, Araip.MC3CM, Araip.MLH0Y, Araip.MMC70, Araip.MN7HN,
Araip.MQ6LT, Araip.MU5XW, Araip.MV0VM, Araip.MZY1H, Araip.N12X4, Araip.N6BRL, Araip.NA4GL, Araip.NC9ER, Araip.NH7YS, Araip.NS1DG, Araip.NV5LW, Araip.NVZ99, Araip.NX054, Araip.NYX95, Araip.P23B5, Araip.P3KIR, Araip.P68XD, Araip.P7WV8, Araip.P95WB, Araip.PC1NJ, Araip.PEP57, Araip.PF9BE, Araip.PG31X, Araip.PG9PR, Araip.PH39G,
Araip.PJ6LB, Araip.PL0VA, Araip.PQ9LA, Araip.PWF45, Araip.Q41C2, Araip.Q457C, Araip.Q61SF, Araip.Q8342, Araip.Q95VT, Araip.QA54P, Araip.QDR3M, Araip.QF1TG, Araip.QJT7Y, Araip.QL2G4, Araip.QR4LR, Araip.QU01Y, Araip.QZ1ET, Araip.R12MZ, Araip.R1ISD, Araip.R25AT, Araip.R25G9, Araip.R2KG3, Araip.R461U, Araip.R4838, Araip.R6DCQ,
Araip.R7MQK, Araip.RB8XJ, Araip.RDY1Z, Araip.RI1EM, Araip.RI301, Araip.RI4CM, Araip.RIG0T, Araip.RLK07, Araip.RPB7A, Araip.RT5HL, Araip.RU9MC, Araip.RV605, Araip.RXK1S, Araip.S10I1, Araip.S1J7V, Araip.S2DRJ, Araip.S3G8G, Araip.S3XFX, Araip.S4C00, Araip.S5UMB, Araip.S6JZ9, Araip.S8M2R, Araip.S8WH0, Araip.SD3KX, Araip.SD8AP,
Araip.SGD3T, Araip.SGZ6C, Araip.SHN44, Araip.SI9K6, Araip.SLU04, Araip.SRG8N, Araip.SZ24H, Araip.T0NBQ, Araip.T0U20, Araip.T11BB, Araip.T415X, Araip.T4LH3, Araip.T587R, Araip.T5J7N, Araip.T9IV7, Araip.TBD1T, Araip.TD6FV, Araip.TE5VV, Araip.TGG9Q, Araip.THH98, Araip.THJ6R, Araip.TN6VE, Araip.TTH1U, Araip.TTK72, Araip.TUE3E,
Araip.TX6PT, Araip.TXR80, Araip.TYG4D, Araip.U0SG0, Araip.U23Q6, Araip.U291S, Araip.U3NV6, Araip.UB3U5, Araip.UK2C9, Araip.UM1IP, Araip.USK6N, Araip.UTF6M, Araip.UVI0L, Araip.UX8Y2, Araip.UY1E7, Araip.V157G, Araip.V1VTL, Araip.V5PXT, Araip.V73CQ, Araip.V7649, Araip.V7MKS, Araip.V8FSM, Araip.V8ZXN, Araip.VB58R, Araip.VFJ4E,
Araip.VH2R0, Araip.VN4XJ, Araip.VQ1ZG, Araip.VY7QN, Araip.VYH11, Araip.VZP9J, Araip.W2EJQ, Araip.W2H7I, Araip.W6IZX, Araip.W7PK1, Araip.W84CL, Araip.WG7BV, Araip.WJC4C, Araip.WRR5C, Araip.WS0IW, Araip.WT5FY, Araip.WU1YN, Araip.X0A7H, Araip.X0HMS, Araip.X0TV2, Araip.X0WHI, Araip.X1RXQ, Araip.X1WI1, Araip.X2PZC, Araip.X69YZ,
Araip.X7NAU, Araip.X7P53, Araip.X9V0W, Araip.XD077, Araip.XM7B4, Araip.XNS5U, Araip.XQ0G9, Araip.XR7FV, Araip.XS0WA, Araip.Y2Y0M, Araip.Y32T1, Araip.Y56N6, Araip.Y69WY, Araip.Y7XUX, Araip.Y9YA6, Araip.YA3QS, Araip.YB33F, Araip.YC6V5, Araip.YDA2T, Araip.YF2HP, Araip.YHW0K, Araip.YKB6G, Araip.YT3ZB, Araip.YYN82, Araip.YZ9S3,
Araip.Z1KYK, Araip.Z2RR8, Araip.Z3JHS, Araip.Z770I, Araip.Z7Y8M, Araip.ZA012, Araip.ZBT61, Araip.ZDV05, Araip.ZI1HK, Araip.ZKH0K, Araip.ZKN5C, Araip.ZQ6LW, Araip.ZQL8I, Araip.ZRC2B, Araip.ZS4AK, Araip.ZV22A, Araip.ZW87C, Araip.ZX319
